DNA replication in Periweissella fabalis

Class: Genetic information processing. Proteins placed by automatic annotation (unreviewed entries).

Member: ribonucleoside-diphosphate reductase (EC 1.17.4.1). Genes: nrdE (HF964_08475, A0A7X6N4E3), nrdF (HF964_08470, A0A7X6N569)
  a 2'-deoxyribonucleoside 5'-diphosphate + [thioredoxin]-disulfide + H2O = a ribonucleoside 5'-diphosphate + [thioredoxin]-dithiol [RHEA:23252]
